MapMan bin: Nutrient uptake > nitrogen assimilation > ammonium assimilation > glutamate synthase activities > Fd-dependent glutamate synthase (Fd-GOGAT)
Species: Erigeron canadensis
Database: MapMan bin assignment (PLAZA 5.0)
Identifier: 25.1.4.2.1
Parent bin: Nutrient uptake > nitrogen assimilation > ammonium assimilation > glutamate synthase activities

Genes assigned to this bin (1):
- ECA248G1696
